Malonyl-CoA biosynthesis in Roseiconus nitratireducens

Class: Lipid metabolism. Proteins placed by automatic annotation (unreviewed entries).

Sub-pathway: malonyl-CoA from acetyl-CoA
Step 1 of 1: biotin carboxylase (EC 6.3.4.14). Genes: accC (FYK55_24675, A0A5M6D2D9)
  N(6)-biotinyl-L-lysyl-[protein] + hydrogencarbonate + ATP = N(6)-carboxybiotinyl-L-lysyl-[protein] + ADP + phosphate + H(+) [RHEA:13501]
Step 1 of 1: acetyl-CoA carboxytransferase (EC 2.1.3.15). Genes: accD (FYK55_26515, A0A5M6CU19), accA (FYK55_08850, A0A5M6DDR7)
  N(6)-carboxybiotinyl-L-lysyl-[protein] + acetyl-CoA = N(6)-biotinyl-L-lysyl-[protein] + malonyl-CoA [RHEA:54728]
